One subsystem of EMBL GEMs Roseovarius nanhaiticus DSM 29590, a genome-scale metabolic model of Roseovarius nanhaiticus DSM 29590: 9 reactions and 17 genes.
The model file names no subsystems; reactions are grouped by the subsystem or pathway that their identifiers have in BiGG, VMH, KEGG or MetaCyc, so a group may be only a fragment of its pathway.

- Cys-Gly + H2O → L-Cysteine + Glycine in the cytosol. Alanyl aminopeptidase (cys-gly) (EC 3.4.13.18), encoded by WP_076531603.1 or WP_076532493.1 or WP_076532916.1 or WP_076535519.1.
- L-Cysteine → L-Alanine + Sulfur in the cytosol. Cysteine desulfurase, encoded by WP_076535519.1.
- ATP + GTP + H2O + Sulfate → Adenosine 5'-phosphosulfate + GDP + Phosphate + Diphosphate in the cytosol. Sulfate adenyltransferase (EC 2.7.7.4), encoded by WP_076532276.1.
- Adenosine 5'-phosphosulfate + ATP → ADP + H+ + 3'-Phosphoadenylyl sulfate in the cytosol. Adenylyl-sulfate kinase (EC 2.7.1.25), encoded by WP_076530527.1.
- 3'-Phosphoadenylyl sulfate + Reduced thioredoxin → 2 H+ + Adenosine 3',5'-bisphosphate + Sulfite + Oxidized thioredoxin in the cytosol. Phosphoadenylyl-sulfate reductase (thioredoxin) (EC 1.8.4.8), encoded by WP_076530283.1 or WP_076533081.1 or WP_076535327.1 or WP_076535522.1.
- H2O + Adenosine 3',5'-bisphosphate → AMP + Phosphate in the cytosol. 3',5'-bisphosphate nucleotidase (EC 3.1.3.7), encoded by WP_076533039.1 or WP_076533207.1.
- Acetyl-CoA + L-Serine ⇌ O-Acetyl-L-serine + Coenzyme A in the cytosol. Serine O-acetyltransferase (EC 2.3.1.30), encoded by WP_076530374.1 or WP_076530546.1.
- O-Acetyl-L-serine + Hydrogen sulfide → Acetate + L-Cysteine + H+ in the cytosol. Cysteine synthase (EC 2.5.1.65), encoded by WP_076533756.1 or WP_076534901.1.
- O-Acetyl-L-serine + Thiosulfate → Acetate + S-Sulfo-L-cysteine in the cytosol. O-acetyl-L-serine sulfhydrylase (EC 2.5.1.47), encoded by WP_083687162.1.

Subsystem: Cysteine Metabolism